Pinene, camphor and geraniol degradation - Oryzomicrobium terrae
KEGG pathway otr00907
Organism: Oryzomicrobium terrae (Prokaryotes > Bacteria > Betaproteobacteria > Oryzomicrobium)
The steps and any description are KEGG's general ones. This genome's genes are matched to them by orthology.
Only part of this genome's gene assignments is listed here.
Class: Metabolism > Metabolism of terpenoids and polyketides

Reactions:
- 3-Hydroxy-3-(4-methylpent-3-en-1-yl)glutaryl-CoA => 7-Methyl-3-oxo-6-octenoyl-CoA. 3-Hydroxy-3-(4-methylpent-3-en-1-yl)glutaryl-CoA <=> 7-Methyl-3-oxo-6-octenoyl-CoA + Acetate (R08090, EC 4.1.3.4). Catalysed by hydroxymethylglutaryl-CoA lyase: hmgL (OTERR_01900).
- 7-Methyl-3-oxo-6-octenoyl-CoA => 5-Methylhex-4-enoyl-CoA. 7-Methyl-3-oxo-6-octenoyl-CoA + CoA <=> 5-Methylhex-4-enoyl-CoA + Acetyl-CoA (R08091, EC 2.3.1.16). Catalysed by acetyl-CoA acyltransferase: fadA (OTERR_22140), fadA (OTERR_26510).
- (2E)-5-Methylhexa-2,4-dienoyl-CoA => 3-Hydroxy-5-methylhex-4-enoyl-CoA. (2E)-5-Methylhexa-2,4-dienoyl-CoA + H2O <=> 3-Hydroxy-5-methylhex-4-enoyl-CoA (R08093, EC 4.2.1.17). Catalysed by enoyl-CoA hydratase: paaF (OTERR_16250); 3-hydroxyacyl-CoA dehydrogenase / enoyl-CoA hydratase / 3-hydroxybutyryl-CoA epimerase: fadB (OTERR_26550).
- 3-Hydroxy-5-methylhex-4-enoyl-CoA => 5-Methyl-3-oxo-4-hexenoyl-CoA. 3-Hydroxy-5-methylhex-4-enoyl-CoA + NAD+ <=> 5-Methyl-3-oxo-4-hexenoyl-CoA + NADH + H+ (R08094, EC 1.1.1.35). Catalysed by 3-hydroxyacyl-CoA dehydrogenase / enoyl-CoA hydratase / 3-hydroxybutyryl-CoA epimerase: fadB.
- 5-Methyl-3-oxo-4-hexenoyl-CoA => 3-Methylcrotonyl-CoA. 5-Methyl-3-oxo-4-hexenoyl-CoA + CoA <=> 3-Methylcrotonyl-CoA + Acetyl-CoA (R08095, EC 2.3.1.16). Catalysed by acetyl-CoA acyltransferase: fadA.
- cis-2-Methyl-5-isopropylhexa-2,5-dienoyl-CoA => 3-Hydroxy-2,6-dimethyl-5-methylene-heptanoyl-CoA. cis-2-Methyl-5-isopropylhexa-2,5-dienoyl-CoA + H2O <=> 3-Hydroxy-2,6-dimethyl-5-methylene-heptanoyl-CoA (R06411, EC 4.2.1.17). Catalysed by enoyl-CoA hydratase: paaF; 3-hydroxyacyl-CoA dehydrogenase / enoyl-CoA hydratase / 3-hydroxybutyryl-CoA epimerase: fadB.
- trans-2-Methyl-5-isopropylhexa-2,5-dienoyl-CoA => 3-Hydroxy-2,6-dimethyl-5-methylene-heptanoyl-CoA. trans-2-Methyl-5-isopropylhexa-2,5-dienoyl-CoA + H2O <=> 3-Hydroxy-2,6-dimethyl-5-methylene-heptanoyl-CoA (R06412, EC 4.2.1.17). Catalysed by enoyl-CoA hydratase: paaF; 3-hydroxyacyl-CoA dehydrogenase / enoyl-CoA hydratase / 3-hydroxybutyryl-CoA epimerase: fadB.
